Organism: Niallia circulans FDAARGOS 783, genome GCF_013267435.1 (Bacilli); 8 of 8 orthologous groups of one pathway present.

- Zwf, Glucose-6-phosphate dehydrogenase (COG0364; EC 1.1.1.49): FOC77_RS16465 (WP_047941354.1, 490 aa)
- Pgl, 6-phosphogluconolactonase (COG0363; EC 3.1.1.31): FOC77_RS08005 (WP_047942393.1, 250 aa)
- Gnd, 6-phosphogluconate dehydrogenase (COG0362; EC 1.1.1.44): FOC77_RS16480 (WP_047941097.1, 470 aa)
- Rpe, Ribulose-5-phosphate 3-epimerase (COG0036; EC 5.1.3.1): FOC77_RS03025 (WP_061801111.1, 230 aa), FOC77_RS08060 (WP_061797355.1, 214 aa), FOC77_RS23235 (WP_047941947.1, 219 aa)
- RpiA, Ribose 5-phosphate isomerase A (COG0120; EC 5.3.1.6): FOC77_RS20840 (WP_061800385.1, 228 aa)
- RpiB, Ribose 5-phosphate isomerase B (COG0698; EC 5.3.1.6): FOC77_RS20925 (WP_082138413.1, 148 aa), FOC77_RS20975 (WP_047943918.1, 148 aa)
- TktA, Transketolase (COG0021; EC 2.2.1.1): FOC77_RS03030 (WP_235844558.1, 666 aa), FOC77_RS12620 (WP_047944817.1, 668 aa), FOC77_RS20915 (WP_061800409.1, 670 aa), FOC77_RS20965 (WP_061800415.1, 671 aa)
- TalB, Transaldolase (COG0176; EC 2.2.1.2): FOC77_RS07645 (WP_061797456.1, 225 aa)

Pathway or system: Pentose phosphate pathway.
